Organism: Caligus clemensi. Proteins placed by automatic annotation (unreviewed entries).

Member: tRNA(Phe) 7-[(3-amino-3-carboxypropyl)-4-demethylwyosine(37)-N(4)]-methyltransferase (EC 2.1.1.282). Genes: TYW3 (C1C229)
  4-demethyl-7-[(3S)-3-amino-3-carboxypropyl]wyosine(37) in tRNA(Phe) + S-adenosyl-L-methionine = 7-[(3S)-3-amino-3-carboxypropyl]wyosine(37) in tRNA(Phe) + S-adenosyl-L-homocysteine + H(+) [RHEA:36635]

Pathway: wybutosine-tRNA(Phe) biosynthesis (trna modification) in Caligus clemensi.
